MapMan bin: Cytoskeleton organisation > endoplasmic reticulum-cytoskeleton-plasma membrane interface > contact site modulator (VST)
Species: Chenopodium quinoa
Database: MapMan bin assignment (MapMan store resource 546)
Identifier: 20.7.3
Parent bin: Cytoskeleton organisation > endoplasmic reticulum-cytoskeleton-plasma membrane interface

Genes assigned to this bin (3):
- aur62015589-ra
- aur62014710-ra
- aur62029302-ra
